Bacillus cereus FM1
===================

Carbohydrate-active enzymes of this genome, by CAZy family (locus or protein name [GenBank protein]).
Taxonomy ID: 1396
Lineage: cellular organisms; Bacteria; Bacillati; Bacillota; Bacilli; Caryophanales; Bacillaceae; Bacillus; group; Bacillus cereus
Glycoside Hydrolases (GH) in 27 proteins; GlycosylTransferases (GT) in 44 proteins; Polysaccharide Lyases (PL) in 2 proteins; Carbohydrate Esterases (CE) in 14 proteins; Auxiliary Activitys (AA) in 3 proteins; Carbohydrate-Binding Modules (CBM) in 16 proteins

GH1
  BG03_1467 [AJG92608.1]
GH4
  BG03_5435 [AJG93528.1]
GH8
  BG03_2517 (Csn45) [AJG94154.1]
GH13
  BG03_3970 [AJG95156.1]
  BG03_1747 (AmyS) [AJG96563.1]
  BG03_4494 (TreC) [AJG91926.1]
  BG03_1194 (MalL) [AJG91822.1]
  BG03_4728 (GsJ) [AJG94536.1]
GH18
  BG03_1505 [AJG94342.1]
GH18+CBM2
  BG03_4713 (Chia1) [AJG94897.1]
GH18+CE4+GT2
  BG03_1806 [AJG95330.1]
GH23
  BG03_3471 [AJG94939.1]
  BG03_5774 [AJG91139.1]
GH25
  BG03_2403 [AJG92078.1]
GH73
  BG03_5589 [AJG91134.1]
  BG03_3362 [AJG93801.1]
GH113
  BG03_1958 [AJG92719.1]
GH126
  BG03_5421 [AJG93450.1]
GH170
  BG03_4280 [AJG95513.1]
  BG03_4316 [AJG93480.1]
  BG03_4310 [AJG93114.1]
GHnc
  BG03_3206 [AJG93707.1]
GT1
  BG03_5557 [AJG91207.1]
  BG03_2412 [AJG96177.1]
  BG03_2552 [AJG96512.1]
  BG03_3104 [AJG92909.1]
GT2
  BG03_1037 [AJG96433.1]
  BG03_1803 [AJG93846.1]
  BG03_2961 [AJG94209.1]
  BG03_3910 [AJG91523.1]
  BG03_5405 [AJG91857.1]
  BG03_5220 [AJG94815.1]
  BG03_5368 [AJG93766.1]
  BG03_5215 [AJG91940.1]
  BG03_3545 [AJG95855.1]
  BG03_3914 [AJG96293.1]
GT2+GT2
  BG03_4651 [AJG93588.1]
  BG03_4654 [AJG92069.1]
  BG03_3237 [AJG92947.1]
GT4
  BG03_5373 [AJG92915.1]
  BG03_3544 [AJG95227.1]
  BG03_3598 (BshA) [AJG94906.1]
  BG03_430 [AJG95965.1]
  BG03_5227 [AJG95170.1]
GT4+GT2
  BG03_4829 [AJG93965.1]
GT5
  BG03_318 (GlgA) [AJG96121.1]
GT26
  BG03_2340 [AJG93849.1]
  BG03_5228 [AJG94661.1]
GT28
  BG03_1304 (MurG) [AJG94078.1]
  BG03_1481 [AJG92609.1]
  BG03_939 (MurG) [AJG95521.1]
  BG03_4648 (UgtP) [AJG96313.1]
GT35
  BG03_319 (GlgP) [AJG96270.1]
GT51
  BG03_3679 [AJG92251.1]
  BG03_5272 [AJG91922.1]
  BG03_3584 [AJG92620.1]
  BG03_2899 [AJG92740.1]
  BG03_4599 [AJG91838.1]
  BG03_4042 [AJG94220.1]
GT119
  BG03_1303 (FtsW) [AJG95404.1]
  BG03_1267 [AJG94204.1]
  BG03_1049 [AJG95869.1]
  BG03_3915 [AJG91765.1]
GT121
  BG03_3546 [AJG94751.1]
PL9
  BG03_5720 (fragment) [AJG91174.1]
  BG03_5706 (fragment) [AJG91226.1]
CE4
  BG03_5592 [AJG91422.1]
  BG03_4984 (PdaB) [AJG91538.1]
  BG03_2266 [AJG92192.1]
  BG03_1408 [AJG96070.1]
  BG03_3201 [AJG93321.1]
  BG03_3 [AJG94355.1]
  BG03_3345 [AJG92331.1]
  BG03_2661 [AJG92589.1]
  BG03_3214 [AJG92890.1]
  BG03_1609 (PdaB) [AJG96610.1]
  BG03_4673 (PdaA) [AJG95971.1]
CE9
  BG03_1152 (NagA) [AJG94973.1]
CE14
  BG03_3599 (Bshb1) [AJG95969.1]
AA10
  BG03_2381 (CbP) [AJG94029.1]
AA10+CBM5
  BG03_5614 [AJG91237.1]
  BG03_2413 [AJG92233.1]
CBM34+GH13
  BG03_1195 (NplT) [AJG95555.1]
CBM41+CBM48+GH13
  BG03_2472 (PulA) [AJG92243.1]
CBM48+GH13
  BG03_315 (GlgB) [AJG96669.1]
CBM50
  BG03_735 (SpoviD) [AJG93063.1]
  BG03_3654 [AJG95866.1]
  BG03_3647 [AJG92150.1]
  BG03_767 (SafA) [AJG94461.1]
CBM50+CBM50
  BG03_5735 [AJG91117.1]
  BG03_1464 [AJG92383.1]
CBM50+CBM50+GH18
  BG03_1619 [AJG94786.1]
CBM68+CBM48+GH13
  BG03_489 (PulA) [AJG91715.1]